A KEGG organism pathway
Organism: Candidatus Methanomassiliicoccus intestinalis Issoire-Mx1 (Prokaryotes > Archaea > Thermoplasmatota > Methanomassiliicoccus)
Genes are placed on KEGG's reference pathway by orthology. The organism may not use every step.

Genes
  MMINT_04560: preprotein translocase SecY [K03076]
  MMINT_19350: signal recognition particle-docking protein FtsY [K03110]
  MMINT_10970: signal recognition particle protein Srp54 [K03106; EC 3.6.5.4]

This pathway is Bacterial secretion system - Candidatus Methanomassiliicoccus intestinalis Issoire-Mx1.
KEGG pathway mer03070
Class: Environmental Information Processing > Membrane transport
